Xanthomonas translucens pv. undulosa ICMP11055

Carbohydrate-active enzymes of this genome, by CAZy family (locus or protein name [GenBank protein]).
Taxonomy ID: 487909
Lineage: cellular organisms; Bacteria; Pseudomonadati; Pseudomonadota; Gammaproteobacteria; Lysobacterales; Lysobacteraceae; Xanthomonas; Xanthomonas translucens group; Xanthomonas translucens
Glycoside Hydrolases (GH) in 74 proteins; GlycosylTransferases (GT) in 43 proteins; Polysaccharide Lyases (PL) in 1 proteins; Carbohydrate Esterases (CE) in 5 proteins; Carbohydrate-Binding Modules (CBM) in 16 proteins

GH2
  NZ30_16060 [AVY67779.1]
  NZ30_06750 [AVY66040.1]
  NZ30_06760 [AVY66042.1]
GH3
  NZ30_14835 [AVY67547.1]
  NZ30_02135 [AVY65206.1]
  NZ30_13105 [AVY67221.1]
  NZ30_12165 [AVY67048.1]
  NZ30_06755 [AVY66041.1]
GH5
  NZ30_00710 [AVY64945.1]
  NZ30_00715 [AVY64946.1]
  NZ30_00705 [AVY64944.1]
GH9
  NZ30_13495 [AVY67289.1]
GH10
  NZ30_19540 [AVY68428.1]
  NZ30_19530 [AVY68427.1]
GH13
  NZ30_02615 [AVY65296.1]
  NZ30_02895 [AVY65349.1]
  NZ30_04920 [AVY65715.1]
GH15
  NZ30_19020 [AVY68333.1]
  NZ30_05980 [AVY65912.1]
GH18
  NZ30_06770 [AVY66044.1]
GH19
  NZ30_06500 [AVY66000.1]
GH20
  NZ30_06765 [AVY66043.1]
GH23
  NZ30_16010 [AVY67770.1]
  NZ30_17610 [AVY68074.1]
  NZ30_08720 [AVY66408.1]
GH23+CBM50
  NZ30_13980 [AVY67382.1]
  NZ30_04295 [AVY65609.1]
GH28
  NZ30_03130 [AVY65396.1]
GH29
  NZ30_14930 [AVY67566.1]
  NZ30_06775 [AVY66045.1]
GH30
  NZ30_14675 [AVY67516.1]
  NZ30_17675 [AVY68086.1]
GH31
  NZ30_10020 [AVY66646.1]
GH33
  NZ30_06300 [AVY65972.1]
GH35
  NZ30_13585 [AVY67307.1]
  NZ30_06730 [AVY66037.1]
GH37
  NZ30_17605 (TreA) [AVY68073.1]
GH42
  NZ30_17670 [AVY68085.1]
GH43
  NZ30_13560 [AVY67302.1]
  NZ30_19510 [AVY68423.1]
GH43+CBM91
  NZ30_19570 [AVY68433.1]
  NZ30_00310 [AVY64875.1]
GH51
  NZ30_15015 [AVY67583.1]
GH67
  NZ30_19585 [AVY68435.1]
GH73
  NZ30_10815 (FlgJ) [AVY66791.1]
GH77
  NZ30_02900 [AVY65350.1]
GH89
  NZ30_16055 [AVY67778.1]
GH92
  NZ30_02605 (fragment) [AVY65294.1]
  NZ30_06735 [AVY66038.1]
GH94
  NZ30_19360 [AVY68397.1]
GH97
  NZ30_15040 [AVY67587.1]
GH98+CBM35
  NZ30_03325 [AVY65433.1]
GH103
  NZ30_03135 [AVY65397.1]
  NZ30_12650 [AVY67141.1]
GH108
  NZ30_08935 [AVY66447.1]
GH113
  NZ30_16530 [AVY67869.1]
GH121
  NZ30_13565 [AVY67303.1]
GH127
  NZ30_07675 [AVY66217.1]
GH144
  NZ30_09510 [AVY66551.1]
GH146
  NZ30_13545 [AVY67299.1]
  NZ30_15045 [AVY67588.1]
GH186
  NZ30_19695 [AVY68457.1]
GH189+GH94
  NZ30_15855 [AVY67741.1]
GHnc
  NZ30_02205 [AVY65218.1]
  NZ30_04575 [AVY65654.1]
  NZ30_03140 [AVY65398.1]
GHnc+GH13
  NZ30_02610 [AVY65295.1]
GT2
  NZ30_17510 [AVY68055.1]
  NZ30_16540 [AVY67871.1]
  NZ30_16550 [AVY67873.1]
  NZ30_15825 [AVY67735.1]
  NZ30_17445 [AVY68043.1]
  NZ30_16920 [AVY67942.1]
  NZ30_02935 [AVY65357.1]
  NZ30_02525 [AVY65279.1]
  NZ30_10525 [AVY66733.1]
  NZ30_19065 [AVY68342.1]
  NZ30_19265 [AVY68380.1]
  NZ30_07000 [AVY66087.1]
GT2+GT2
  NZ30_16915 [AVY67941.1]
  NZ30_10930 [AVY66813.1]
GT2+GTnc
  NZ30_15695 [AVY67709.1]
GT4
  NZ30_04170 [AVY65592.1]
  NZ30_10485 [AVY66725.1]
  NZ30_10490 [AVY66726.1]
  NZ30_12400 [AVY67092.1]
  NZ30_05030 [AVY65737.1]
GT5
  NZ30_02915 [AVY65353.1]
GT9
  NZ30_04340 [AVY65616.1]
GT19
  NZ30_08130 (fragment) [AVY66298.1]
GT20
  NZ30_19375 [AVY68400.1]
  NZ30_05975 [AVY65911.1]
GT26
  NZ30_12375 [AVY67087.1]
GT28
  NZ30_16285 [AVY67822.1]
GT30
  NZ30_05045 [AVY65740.1]
GT41
  NZ30_03655 [AVY65496.1]
GT51
  NZ30_15690 [AVY67708.1]
  NZ30_15975 [AVY67763.1]
  NZ30_05330 [AVY65794.1]
  NZ30_06995 [AVY66086.1]
GT70
  NZ30_12385 (fragment) [AVY67089.1]
GT94
  NZ30_12395 [AVY67091.1]
GT119
  NZ30_16290 [AVY67823.1]
  NZ30_03120 [AVY65394.1]
GT121
  NZ30_02520 [AVY65278.1]
  NZ30_05035 [AVY65738.1]
GT138
  NZ30_07870 [AVY66250.1]
GTnc
  NZ30_16575 [AVY67878.1]
  NZ30_02515 [AVY65277.1]
PL4
  NZ30_04820 [AVY65697.1]
CE8
  NZ30_13380 [AVY67267.1]
  NZ30_13390 [AVY67268.1]
CE9
  NZ30_16025 [AVY67772.1]
CE11
  NZ30_16255 [AVY67816.1]
CE20
  NZ30_19580 [AVY68434.1]
CBM13+CBM13
  NZ30_15580 [AVY67688.1]
CBM32
  NZ30_09530 [AVY66555.1]
CBM48+GH13
  NZ30_02620 [AVY65297.1]
  NZ30_02910 [AVY65352.1]
  NZ30_02905 [AVY65351.1]
  NZ30_02885 [AVY65347.1]
  NZ30_11375 [AVY66895.1]
CBM50
  NZ30_02490 [AVY65272.1]
  NZ30_02290 [AVY65235.1]
  NZ30_11470 [AVY66912.1]
  NZ30_06530 [AVY66005.1]